# Photosynthesis > photophosphorylation > photosystem II > assembly > chaperone-like assembly factor (SCO2/CYO1)

Organism: Petunia axillaris
Source: MapMan bin assignment (PLAZA 5.0)

Genes assigned to this bin (1):
- Peaxi162Scf00016g01823

Identifier: 1.1.1.3.16
Parent bin: Photosynthesis > photophosphorylation > photosystem II > assembly
